Path2Models BMID000000142031: Biosynthesis of unsaturated fatty acids
Organism: Mycobacterium canettii (strain CIPT 140010059)
13 reactions and 11 genes.
The model assigns no subsystems; reactions are grouped by the KEGG pathway of their KEGG reaction, so a group may be only a fragment of its pathway. Arrows are two-way because the pipeline did not curate directions.

reaction | equation | compartment | EC | gene rule | PMID
MNXR59480_i: Acyl-[acyl-carrier-protein],hydrogen-donor:oxygen oxidoreductase | Oleoyl-[acyl-carrier protein] + 2 H2O + an oxidized electron acceptor ⇌ Octadecanoyl-[acyl-carrier protein] + AH2 + dioxygen | intracellular | 1.14.19.2 | desA1 [MCAN_08271] or MCAN_RS05825 [MCAN_11031] | -
MNXR1839_i: R07765 | H(+) + NADH(2-) + (2E)-Octadecenoyl-[acp] ⇌ Octadecanoyl-[acyl-carrier protein] + NAD(+) | intracellular | 1.3.1.93 | fas [MCAN_25641] | -
MNXR59541_i: Linoleoyl-CoA, hydrogen-donor:oxygen oxidoreductase | 2 H2O + gamma-linolenoyl-CoA(4-) + an oxidized electron acceptor ⇌ AH2 + dioxygen + linoleoyl-CoA(4-) | intracellular | 1.14.19.3 | MetaCyc_GJCJ_3281_MONOMER | -
MNXR14994_i: steroyl-CoA,hydrogen-donor:oxygen oxidoreductase | 2 H(+) + 2 ferrocytochrome b5 + stearoyl-CoA(4-) + dioxygen ⇌ 2 ferricytochrome b5 + 2 H2O + oleoyl-CoA(4-) | intracellular | 1.14.19.1 | desA1 [MCAN_08271] or MCAN_RS05825 [MCAN_11031] | -
MNXR1991_i: Oleoyl-CoA hydrolase | H2O + oleoyl-CoA(4-) ⇌ H(+) + CoA + oleate | intracellular | 3.1.2.-, 3.1.2.2, 3.1.2.20 | tesB [MCAN_16261] or tesB [MCAN_26481] | -
MNXR192_i: R07763 | H(+) + 3-Oxostearoyl-[acp] + NADPH ⇌ 3-Hydroxyoctadecanoyl-[acp] + NADP(+) | intracellular | 1.1.1.100 | MCAN_RS01315 [MCAN_02491] or fabG [MCAN_13681] or MCAN_RS18465 [MCAN_35161] or ipdF [MCAN_35701] or fas [MCAN_25641] | -
MNXR148_i: R07764 | H2O + (2E)-Octadecenoyl-[acp] ⇌ 3-Hydroxyoctadecanoyl-[acp] | intracellular | 4.2.1.134 | fas [MCAN_25641] | -
MNXR60504_i: R07759 | H(+) + 3-oxooctadecanoyl-CoA(4-) + NADPH ⇌ 3-hydroxyoctadecanoyl-CoA(4-) + NADP(+) | intracellular | 1.1.1.-, 1.1.1.211, 1.1.1.330 | MCAN_RS01315 [MCAN_02491] or fabG [MCAN_13681] or MCAN_RS18465 [MCAN_35161] or ipdF [MCAN_35701] | -
MNXR36453_i: R07762 | CO(2) + 3-Oxostearoyl-[acp] + holo-[acyl-carrier protein] ⇌ carboxyacetyl-[acyl-carrier protein] + palmitoyl-[acyl-carrier protein] | intracellular | 2.3.1.179, 2.3.1.199, 2.3.1.41 | fas [MCAN_25641] | -
MNXR44311_i: R07951 | H2O + (2E,6Z,9Z,12Z,15Z,18Z)-Tetracosahexa-2,6,9,12,15,18-enoyl-CoA ⇌ (6Z,9Z,12Z,15Z,18Z)-3-Hydroxytetracosapenta-6,9,12,15,18-enoyl-CoA | intracellular | 4.2.1.- | fadB [MCAN_08621] | -
MNXR1990_i: Stearoyl-CoA hydrolase | H2O + stearoyl-CoA(4-) ⇌ H(+) + CoA + stearate | intracellular | 3.1.2.2, 3.1.2.20 | tesB [MCAN_16261] or tesB [MCAN_26481] | -
MNXR1988_i: Palmitoyl-CoA hydrolase | H2O + palmitoyl-CoA ⇌ H(+) + palmitate + CoA | intracellular | 3.1.2.2, 3.1.2.22 | tesB [MCAN_16261] or tesB [MCAN_26481] or MCAN_RS11565 [MCAN_22091] | -
MNXR44302_i: R07935 | H2O + (2E,6Z,9Z,12Z,15Z,18Z,21Z)-Tetracosahepta-2,6,9,12,15,18,21-enoyl- CoA ⇌ (6Z,9Z,12Z,15Z,18Z,21Z)-3-Hydroxytetracosahexa-6,9,12,15,18,21- enoyl-CoA | intracellular | 4.2.1.-, 4.2.1.74 | fadB [MCAN_08621] | -